One subsystem of Gut microbiome atlas model msp_1568, a genome-scale metabolic model of unclassified Prevotella (metagenomic species pangenome msp_1568): 17 reactions.
The model file names no subsystems; reactions are grouped by the subsystem or pathway that their identifiers have in BiGG, VMH, KEGG or MetaCyc, so a group may be only a fragment of its pathway.

- 2 NAD + CoA + Mevalonic acid ⇌ 2 NADH + 2 H+ + HMG-CoA in the cytosol. (R)-Mevalonate:NAD+ oxidoreductase (CoA-acetylating) (EC 1.1.1.88), no gene assigned.
- ATP + 5-phosphomevalonate ⇌ ADP + 5-diphosphomevalonate in the cytosol. ATP:(R)-5-phosphomevalonate phosphotransferase (EC 2.7.4.2), no gene assigned.
- ATP + 5-diphosphomevalonate → ADP + Phosphate + CO2 + Isopentenyldiphosphate in the cytosol. ATP:(R)-5-diphosphomevalonate carboxy-lyase (dehydrating) (EC 4.1.1.33), no gene assigned.
- Isopentenyldiphosphate ⇌ DMAPP in the cytosol. Isopentenyl-diphosphate delta3-delta2-isomerase (EC 5.3.3.2), no gene assigned.
- Isopentenyldiphosphate + DMAPP → PPi + Geranyldiphosphate in the cytosol. Dimethylallyl-diphosphate:isopentenyl-diphosphate (EC 2.5.1.1, 2.5.1.10, 2.5.1.29), no gene assigned.
- Isopentenyldiphosphate + Geranyldiphosphate → PPi + Farnesyldiphosphate in the cytosol. Geranyl-diphosphate:isopentenyl-diphosphate geranyltrans-transferase (EC 2.5.1.1, 2.5.1.10, 2.5.1.29), no gene assigned.
- Isopentenyldiphosphate + Farnesyldiphosphate → PPi + Geranylgeranyl diphosphate in the cytosol. trans,trans-Farnesyl-diphosphate:isopentenyl-diphosphate (EC 2.5.1.29), no gene assigned.
- 3 NADPH + 3 H+ + Geranylgeranyl diphosphate → 3 NADP + Phytyl diphosphate in the cytosol. rxn01487 (EC 1.3.1.83), no gene assigned.
- 3 Isopentenyldiphosphate + Farnesyldiphosphate → 3 PPi + all-trans-Hexaprenyl diphosphate in the cytosol. Hexaprenyl-pyrophosphate-synthase (EC 2.5.1.83), no gene assigned.
- 7 Isopentenyldiphosphate + trans,trans,cis-Geranylgeranyl diphosphate → 7 PPi + Bactoprenyl diphosphate in the cytosol. di-trans,poly-cis-Decaprenyl-diphosphate:isopentenyl-diphosphate (EC 2.5.1.31), no gene assigned.
- CTP + 2-C-methyl-D-erythritol4-phosphate ⇌ PPi + 4--cytidine5-diphospho-2-C-methyl-D-erythritol in the cytosol. CTP: 2-C-Methyl-D-erythritol 4-phosphate cytidylyltransferase (EC 2.7.7.60), no gene assigned.
- ATP + 4--cytidine5-diphospho-2-C-methyl-D-erythritol ⇌ ADP + 2-phospho-4--cytidine5-diphospho-2-C-methyl-D-erythritol in the cytosol. ATP: 4-(Cytidine 5'-diphospho)-2-C-methyl-D-erythritol (EC 2.7.1.148), no gene assigned.
- CMP + 2-C-methyl-D-erythritol2-4-cyclodiphosphate → 2-phospho-4--cytidine5-diphospho-2-C-methyl-D-erythritol in the cytosol. 2-Phospho-4-(cytidine 5'-diphospho)-2-C-methyl-D-erythritol (EC 4.6.1.12), no gene assigned.
- NADP + 2-C-methyl-D-erythritol4-phosphate ⇌ NADPH + H+ + 1-deoxy-D-xylulose5-phosphate in the cytosol. 1-Deoxy-D-xylulose-5-phosphate isomeroreductase (EC 1.1.1.267), no gene assigned.
- 2-C-methyl-D-erythritol2-4-cyclodiphosphate + 2 Reducedferredoxin ⇌ H2O + 1-Hydroxy-2-methyl-2-butenyl 4-diphosphate + 2 Oxidizedferredoxin in the cytosol. (E)-4-hydroxy-3-methylbut-2-en-1-yl-diphosphate:oxidized ferredoxinoxidoreductase (hydrating) (EC 1.17.7.1), no gene assigned.
- NADPH + H+ + 1-Hydroxy-2-methyl-2-butenyl 4-diphosphate → H2O + NADP + Isopentenyldiphosphate in the cytosol. isopentenyl-diphosphate:NAD(P)+ oxidoreductase (EC 1.17.1.2), no gene assigned.
- NADH + H+ + 1-Hydroxy-2-methyl-2-butenyl 4-diphosphate → H2O + NAD + DMAPP in the cytosol. 1-hydroxy-2-methyl-2-(E)-butenyl 4-diphosphate reductase (dmpp) (EC 1.17.1.2), no gene assigned.

Subsystem: Terpenoid backbone biosynthesis